One subsystem of EMBL GEMs Streptomyces cattleya NRRL 8057 DSM 46488, a genome-scale metabolic model of Streptomyces cattleya NRRL 8057 DSM 46488: 5 reactions and 4 genes.
The model file names no subsystems; reactions are grouped by the subsystem or pathway that their identifiers have in BiGG, VMH, KEGG or MetaCyc, so a group may be only a fragment of its pathway.

reaction | equation | compartment | EC | gene rule | PMID
FMNH2 dependent monooxygenase | Reduced FMN + O2 + Taurine -> Aminoacetaldehyde + FMN + H+ + H2O + Sulfite | cytosol | - | WP_014143090.1 | -
Aminoacetaldehyde oxidation | Aminoacetaldehyde + H2O + NAD+ -> Glycine + 2 H+ + NADH | cytosol | - | WP_014141713.1 | -
MSHAMID | H2O + Bimane conjugated mycothiol (mtb) -> 1D-myo-inositol 2-deoxy-D-glucopyranoside + Acetyl-cystine-bimane | cytosol | - | WP_014144562.1 | -
Mycothiol synthase | Acetyl-CoA + Cys-1D-myo-inositol 2-deoxy-D-glucopyranoside -> CoA + Mycothiol (reduced) | cytosol | - | WP_014143302.1 | -
Metanesulfonate reductase  NADPH2 | 3 H2O + 3 NADP+ + Methanethiol <-> 4 H+ + Methanesulfonate + 3 NADPH | cytosol | 1.8.2.2 | - | -

Genes: WP_014141713.1, WP_014143090.1, WP_014144562.1, WP_014143302.1

Subsystem: Sulfur metabolism